1-deoxy-D-xylulose 5-phosphate biosynthesis in Lysobacter capsici AZ78

Class: Metabolic intermediate biosynthesis. Proteins placed by automatic annotation (unreviewed entries).

Sub-pathway: 1-deoxy-D-xylulose 5-phosphate from D-glyceraldehyde 3-phosphate and pyruvate
Step 1 of 1: 1-deoxy-D-xylulose-5-phosphate synthase (EC 2.2.1.7). Genes: dxs (AZ78_1434, A0A108U7C0)
  D-glyceraldehyde 3-phosphate + pyruvate + H(+) = 1-deoxy-D-xylulose 5-phosphate + CO2 [RHEA:12605]
